Clusters of the STRING functional association network
Organism: Oryzias latipes

Mixed, incl. FGF binding 1, and Zymogen inhibition: Fgfbp2, LOC101166828, FAT4, mia, fgl2, MATN2, CST7
Mixed, incl. Annexin, and Galectin-like: LOC105358319, LOC101155699, H2L8M4_ORYLA, H2LE95_ORYLA, myof, LOC101175382, LOC101174691, anxa6, LOC101156429, H2LUF0_ORYLA, anxa4, anxa11, LOC101161201, LOC101169974, LOC101168473, LOC101160569, H2M4R0_ORYLA, anxa1, LOC101169498, hebp1, ubr7, LOC101174971, LOC101171466, LOC101158661, H2N2K6_ORYLA, LOC101169697, ENSORLP00000026231, LOC101156476, ENSORLP00000027475, LOC101159552, LOC111947756, ENSORLP00000029937, LOC101169785, LOC101155878, LOC105355137, TRIM67, LOC101168071, anxa3, ENSORLP00000038535, LOC110013317, LOC101167451, LOC101155715, rnf217, LOC101172497, ENSORLP00000041515, rnf19b, LOC111947758, ttc13, anxa2, AHNAK, ENSORLP00000044683, anxa10, ENSORLP00000045817
Mixed, incl. Annexin, and Galectin-like: LOC105358319, LOC101155699, H2L8M4_ORYLA, H2LE95_ORYLA, myof, LOC101174691, anxa6, LOC101156429, H2LUF0_ORYLA, anxa4, anxa11, LOC101161201, LOC101169974, LOC101168473, LOC101160569, anxa1, LOC101169498, ubr7, LOC101174971, LOC101171466, LOC101158661, LOC101169697, LOC101156476, ENSORLP00000027475, LOC101159552, LOC111947756, ENSORLP00000029937, LOC101169785, LOC101155878, LOC105355137, TRIM67, anxa3, ENSORLP00000038535, LOC110013317, LOC101167451, LOC101155715, rnf217, LOC101172497, rnf19b, LOC111947758, ttc13, anxa2, AHNAK, anxa10
Mixed, incl. Annexin, and Ferlin family: LOC105358319, LOC101155699, H2L8M4_ORYLA, H2LE95_ORYLA, myof, LOC101174691, anxa6, LOC101156429, H2LUF0_ORYLA, anxa4, anxa11, LOC101161201, LOC101169974, LOC101168473, LOC101160569, anxa1, LOC101169498, ubr7, LOC101174971, LOC101171466, LOC101158661, LOC101156476, LOC101159552, ENSORLP00000029937, LOC101155878, LOC105355137, TRIM67, anxa3, ENSORLP00000038535, LOC101167451, rnf217, rnf19b, ttc13, anxa2, AHNAK, anxa10
Mixed, incl. Annexin, and E3 ubiquitin-protein ligase UBR7: LOC101174691, H2LUF0_ORYLA, anxa11, LOC101161201, LOC101169974, LOC101160569, LOC101169498, ubr7, LOC101174971, LOC101171466, LOC101158661, LOC101156476, LOC101159552, LOC105355137, TRIM67, anxa3, rnf217, rnf19b, ttc13, anxa10
Mixed, incl. Annexin, and E3 ubiquitin-protein ligase UBR7: LOC101169974, LOC101160569, LOC101169498, ubr7, LOC101174971, LOC101171466, LOC101158661, LOC101156476, TRIM67, rnf217, rnf19b, ttc13
Mixed, incl. E3 ubiquitin-protein ligase UBR7, and Galectin: ubr7, LOC101174971, LOC101158661, TRIM67, rnf217, rnf19b, ttc13
Ferlin family, and Annexin: LOC105358319, LOC101155699, H2L8M4_ORYLA, H2LE95_ORYLA, myof, anxa6, LOC101156429, anxa4, LOC101168473, anxa1, ENSORLP00000029937, LOC101155878, ENSORLP00000038535, LOC101167451, anxa2, AHNAK
Annexin, and Structural molecule activity conferring elasticity: LOC105358319, LOC101155699, anxa6, LOC101156429, LOC101168473, anxa1, LOC101155878, LOC101167451, anxa2, AHNAK
Annexin A2, and Metal sequestration by antimicrobial proteins: LOC101155699, LOC101168473, LOC101167451, anxa2, AHNAK
Ferlin family: H2LE95_ORYLA, myof, anxa4, ENSORLP00000029937, ENSORLP00000038535
Positive regulation of viral entry into host cell, and Bleb assembly: LOC101169697, LOC111947756, LOC110013317, LOC101155715, LOC101172497
Mixed, incl. Ninjurin, and Complement receptor activity: LOC101175382, hebp1, H2N2K6_ORYLA, LOC101168071, ENSORLP00000041515, ENSORLP00000044683, ENSORLP00000045817
Mixed, incl. Tumour protein D52, and Myelin and lymphocyte (MAL) protein: gabpb2, LOC101170152, LOC101156113, LOC101159859, gabpa, tpd52, LOC101161495, LOC101174594, creb3l4, tpd52l2, mal2, tpd52l1, LOC101165805, LOC101165585, LOC101155876, ENSORLP00000037984
Tumour protein D52, and Negative regulation of megakaryocyte differentiation: gabpb2, gabpa, tpd52, LOC101174594, tpd52l2, mal2, tpd52l1
Myelin and lymphocyte (MAL) protein, and Aspartoacylase: LOC101170152, LOC101156113, LOC101159859, LOC101161495, LOC101155876, ENSORLP00000037984
Sodium:neurotransmitter symporter, and Synuclein: H2L3A6_ORYLA, LOC101169439, slc6a5, LOC101159429, LOC101165729, card19, SLC6A20, LOC101159569, LOC111946416, LOC101173729, slc6a3, shisa4, slc17a6, slc6a17, LOC101158777, LOC101168248, LOC101168229, cyhr1, slc6a9, siah1, SLC6A19, SLC6A19-2, LOC101171681, LOC101175450, LOC101175698, cacybp, sncaip, LOC101174720, slc6a8, LOC101168172, LOC101159742, snca, cltrn, LOC101161615, ENSORLP00000032049, LOC101175070, slc6a2, SLC43A2, LOC101171747, SLC6A19-3, LOC101156306, LOC101160113, LOC101157637, LOC101170044, LOC101175671, LOC101156558, LOC101175312, LOC101168745, LOC101167601, ina
Sodium:neurotransmitter symporter, and Synuclein: LOC101169439, LOC101159429, LOC101165729, SLC6A20, LOC111946416, LOC101173729, slc6a3, shisa4, slc6a17, LOC101158777, LOC101168248, LOC101168229, cyhr1, siah1, SLC6A19, SLC6A19-2, LOC101171681, LOC101175698, cacybp, sncaip, LOC101174720, slc6a8, LOC101168172, LOC101159742, snca, cltrn, LOC101161615, ENSORLP00000032049, LOC101175070, slc6a2, SLC43A2, LOC101171747, SLC6A19-3, LOC101160113, LOC101157637, LOC101170044, LOC101175671, LOC101175312, LOC101168745, LOC101167601
Sodium:neurotransmitter symporter: LOC101169439, LOC101159429, LOC101165729, SLC6A20, LOC111946416, LOC101173729, shisa4, slc6a17, LOC101168248, LOC101168229, SLC6A19, SLC6A19-2, LOC101171681, LOC101175698, slc6a8, LOC101168172, LOC101159742, cltrn, LOC101161615, ENSORLP00000032049, LOC101175070, SLC43A2, LOC101171747, SLC6A19-3, LOC101175671, LOC101175312, LOC101167601
Sodium:neurotransmitter symporter: LOC101169439, LOC101159429, LOC101165729, SLC6A20, LOC111946416, shisa4, slc6a17, LOC101168248, SLC6A19-2, LOC101171681, LOC101175698, slc6a8, LOC101168172, LOC101159742, cltrn, LOC101161615, LOC101175070, LOC101171747, SLC6A19-3, LOC101175671, LOC101175312
Ariadne domain, and Regulator of chromosome condensation (RCC1) repeat: LOC101158291, arih1, herc4, ube2l3, LOC101161054
Sodium:neurotransmitter symporter: LOC101159429, SLC6A20, LOC111946416, LOC101168248, SLC6A19-2, LOC101171681, LOC101175698, LOC101168172, LOC101159742, cltrn, LOC101175070, LOC101171747, SLC6A19-3, LOC101175671, LOC101175312
Neutral amino acid SLC6 transporter, and Reuptake of GABA: SLC6A20, LOC111946416, SLC6A19-2, LOC101171681, LOC101175698, LOC101168172, cltrn, LOC101175070, SLC6A19-3, LOC101175671
Neutral amino acid SLC6 transporter, and Peptidyl-dipeptidase activity: SLC6A20, LOC111946416, SLC6A19-2, LOC101171681, cltrn
Neutral amino acid SLC6 transporter, and Gamma-aminobutyric acid:sodium symporter activity: LOC101169439, shisa4, slc6a17, slc6a8, LOC101161615
Mixed, incl. Synuclein, and Seven in absentia protein family: slc6a3, LOC101158777, cyhr1, siah1, cacybp, sncaip, LOC101174720, snca, slc6a2, LOC101160113, LOC101157637, LOC101170044, LOC101168745
Synuclein, and Seven in absentia protein family: LOC101158777, sncaip, snca, LOC101157637, LOC101170044, LOC101168745
Mixed, incl. Membrane potential driven uniporter activity, and CCDC85 family: slc6a5, LOC101159569, slc17a6, LOC101156558, ina
Mixed, incl. LAR-interacting protein, Liprin, and Essential protein Yae1, N-terminal: H2L2S5_ORYLA, LOC101159803, mtch2, LOC101171664, LOC101159036, zbtb7c, LOC101158955, c6h15orf61, H2M123_ORYLA, atxn10, LOC101167646, LOC101173993, pappa2, ccdc152, syt16, syt14, Rep15, LOC101164139, ppfibp2a, LOC101162723, PPFIA3, armh3, LOC101155305, PPFIBP2, yae1, LOC101171307, c13h3orf33, wipf3, ppfibp1, eva1c, LOC101157600, tmem79, lto1, LOC101157287, Bean1, ano10, LOC101168785, LOC101170979
Mixed, incl. LAR-interacting protein, Liprin, and Essential protein Yae1, N-terminal: LOC101159803, mtch2, zbtb7c, c6h15orf61, H2M123_ORYLA, LOC101173993, ccdc152, Rep15, LOC101164139, ppfibp2a, LOC101162723, PPFIA3, armh3, LOC101155305, PPFIBP2, yae1, c13h3orf33, wipf3, ppfibp1, eva1c, LOC101157600, lto1, LOC101168785
Mixed, incl. LAR-interacting protein, Liprin, and Essential protein Yae1, N-terminal: LOC101159803, mtch2, zbtb7c, c6h15orf61, H2M123_ORYLA, LOC101164139, ppfibp2a, LOC101162723, PPFIA3, LOC101155305, PPFIBP2, yae1, c13h3orf33, ppfibp1, LOC101157600, lto1, LOC101168785
LAR-interacting protein, Liprin, and Essential protein Yae1, N-terminal: mtch2, H2M123_ORYLA, LOC101164139, ppfibp2a, PPFIA3, PPFIBP2, yae1, ppfibp1, LOC101157600, lto1, LOC101168785
LAR-interacting protein, Liprin: LOC101164139, PPFIA3, PPFIBP2, ppfibp1, LOC101168785
Mixed, incl. EVA1 domain, and Parasite infection: LOC101173993, ccdc152, Rep15, armh3, wipf3, eva1c
Mixed, incl. Synaptotagmin-14/14L/16, and Cuticle development: H2L2S5_ORYLA, LOC101158955, atxn10, syt16, syt14, LOC101171307, tmem79, LOC101157287, Bean1, ano10, LOC101170979
Mixed, incl. Synaptotagmin-14/14L/16, and Cuticle development: atxn10, syt16, syt14, Bean1, ano10, LOC101170979
Mixed, incl. Carnitine metabolism, and Uncharacterised conserved protein (DUF2371): MID1IP1, thrsp, LOC101157732, rflnb, H2LYP1_ORYLA, LOC101171933, TC2N, H2M6L5_ORYLA, mid1ip1, LOC101164055, ginm1, tmem200a, zbtb8a, ankrd22, H2N119_ORYLA, LOC105355131, LOC101171604, ENSORLP00000028365, rhbdl2, strbp, LOC101164001, susd6, LOC101167714, gramd2a, Coch, ENSORLP00000040878, mb21d2, ENSORLP00000042751, ENSORLP00000043452, dcst1, LOC111948957
Mixed, incl. Carnitine metabolism, and LCCL domain: MID1IP1, thrsp, LOC101157732, rflnb, H2LYP1_ORYLA, LOC101171933, H2M6L5_ORYLA, mid1ip1, LOC101164055, ginm1, zbtb8a, ankrd22, H2N119_ORYLA, ENSORLP00000028365, rhbdl2, strbp, susd6, LOC101167714, Coch, ENSORLP00000040878, mb21d2, ENSORLP00000042751, LOC111948957
Mixed, incl. Spot 14 family, and Mab-21-like, nucleotidyltransferase domain: MID1IP1, thrsp, LOC101157732, LOC101171933, mid1ip1, LOC101164055, ginm1, zbtb8a, ENSORLP00000028365, strbp, LOC101167714, mb21d2, ENSORLP00000042751
Mixed, incl. Mab-21-like, nucleotidyltransferase domain, and Stanniocalcin: thrsp, LOC101157732, LOC101171933, ENSORLP00000028365, strbp, LOC101167714, mb21d2
